Organism: Vanilla planifolia
Source: MapMan bin assignment (PLAZA 5.0)

Subgroup 1 (11):
HPP92_012676, HPP92_018932, HPP92_017980, HPP92_012933, HPP92_018238, HPP92_018933, HPP92_018924, HPP92_016500, HPP92_002527, HPP92_026711, HPP92_016486

Subgroup 2 (3):
HPP92_027265, HPP92_018639, HPP92_011574

Subgroup 3 (1):
HPP92_009818

MapMan bin: Protein homeostasis > protein quality control > Hsp90 chaperone system
Identifier: 19.1.6
Parent bin: Protein homeostasis > protein quality control
Child terms with annotated genes: Protein homeostasis > protein quality control > Hsp90 chaperone system > chaperone (Hsp90) (11); Protein homeostasis > protein quality control > Hsp90 chaperone system > Hsp90-co-chaperone (P23) (3); Protein homeostasis > protein quality control > Hsp90 chaperone system > Hsp90-co-chaperone (SGT1) (1)
